A KEGG organism pathway
Organism: Heterocephalus glaber (naked mole-rat) (Eukaryotes > Animals > Mammals > Rodents)
Derived from the reference map by orthology, which does not show that the pathway is active here.

Interactions and regulation (reference wiring, genes placed by orthology):
* Key: -> activation, -| inhibition, => induced expression, =| repressed expression, --- binding, -+- dissociation, ..> indirect effect, -/- lost interaction, ... state change.
* Hspb1 -| Nfkb1/Rela (indirect effect)
* Gnaq group (Gnaq, Gna11, Gna14, Gna15) -> Plcb4 group (Plcb4, Plcb3, Plcb2, Plcb1) (indirect effect)
* Plcb4 group -> Prkca/Prkcb/Prkcg via Diacylglycerol
* Gnas/Gnal/101705689 [GNAS] -> Adcy1 (indirect effect)
* Il1b -> Il1r1/Il1r2
* Il1r1/Il1r2 -> Nfkb1/Rela (indirect effect)
* the complex of Cd14 + Tlr2/Tlr4 -> Nfkb1/Rela (indirect effect)
* Itgb2/Itgam -> Pik3r1 group (Pik3r1, Pik3r3, Pik3r2, Pik3ca, Pik3cd, Pik3cb)
* Pik3r1 group -> Hydrogen peroxide (indirect effect)
* Prdx1 -| Hydrogen peroxide
* Serpinb6/Serpinb13/101704857 [SERPINB] -| 101712232 [CTSG]/101713070 [CTSG]

Genes:
* Pik3ca (101711934): phosphatidylinositol-4,5-bisphosphate 3-kinase catalytic subunit alpha [K00922; EC 2.7.1.153]
* Pik3cd (101712941): phosphatidylinositol-4,5-bisphosphate 3-kinase catalytic subunit delta [K00922; EC 2.7.1.153]
* Pik3cb (101715249): phosphatidylinositol-4,5-bisphosphate 3-kinase catalytic subunit beta [K00922; EC 2.7.1.153]
* 101712232: cathepsin G [K01319; EC 3.4.21.20]
* 101713070: cathepsin G [K01319; EC 3.4.21.20]
* Arg1 (101703947): arginase 1 [K01476; EC 3.5.3.1]
* Arg2 (101717125): arginase 2 [K01476; EC 3.5.3.1]
* LOC101696390 (101696390): caspase-3 [K02187; EC 3.4.22.56]
* Casp3 (101712867): caspase 3 [K02187; EC 3.4.22.56]
* 101723884: caspase-3-like [K02187; EC 3.4.22.56]
* Nfkb1 (101696485): nuclear factor kappa B subunit 1 [K02580]
* Pik3r1 (101703691): phosphoinositide-3-kinase regulatory subunit 1 [K02649]
* Pik3r3 (101717096): phosphatidylinositol 3-kinase regulatory subunit gamma [K02649]
* Pik3r2 (101718815): phosphoinositide-3-kinase regulatory subunit 2 [K02649]
* Prkca (101716044): protein kinase C alpha [K02677; EC 2.7.11.13]
* Tnf (101718432): tumor necrosis factor [K03156]
* C8a (101697109): complement C8 alpha chain [K03997]
* C8b (101696501): complement C8 beta chain [K03998]
* C8g (101703244): complement C8 gamma chain [K03999]
* C9 (101726632): complement C9 [K04000]
* Prkaca (101707235): protein kinase cAMP-activated catalytic subunit alpha [K04345; EC 2.7.11.11]
* Prkacb (101721558): protein kinase cAMP-activated catalytic subunit beta [K04345; EC 2.7.11.11]
* Il1r1 (101711273): interleukin 1 receptor type 1 [K04386]
* Il1r2 (101710536): interleukin 1 receptor type 2 [K04387]
* Cd14 (101708852): CD14 molecule [K04391]
* Hspb1 (101716096): heat shock protein family B (small) member 1 [K04455]
* Il1b (101704309): interleukin 1 beta [K04519]
* 101705689: guanine nucleotide-binding protein G(s) subunit alpha isoforms short [K04632]
* Gnas (101716905): GNAS complex locus [K04632]
* Gnal (101718578): G protein subunit alpha L [K04633]
* Gnaq (101715420): G protein subunit alpha q [K04634]
* Gna11 (101722520): G protein subunit alpha 11 [K04635]
* Gna14 (101713421): G protein subunit alpha 14 [K04636]
* Gna15 (101721934): G protein subunit alpha 15 [K04637]
* Ifng (101700722): interferon gamma [K04687]
* Rela (101716738): RELA proto-oncogene, NF-kB subunit [K04735]
* Il6 (101702602): interleukin 6 [K05405]
* Il12a (101701392): interleukin 12A [K05406]
* Il12b (101701309): interleukin 12B [K05425]
* Csf2 (101724943): colony stimulating factor 2 [K05427]
* Il10 (101708273): interleukin 10 [K05443]
* Cxcl1 (101705558): growth-regulated alpha protein [K05505]
* Lamc1 (101720256): laminin, gamma 1 [K05635]
* Lamb1 (101700233): laminin, beta 1 [K05636]
* Lama1 (101717328): laminin, alpha 1/2 [K05637]
* Lama2 (101725515): laminin, alpha 1/2 [K05637]
* Actn4 (101710271): actinin alpha 4 [K05699]
* Actn1 (101711839): actinin alpha 1 [K05699]
* Vcl (101718198): vinculin [K05700]
* Fn1 (101718570): fibronectin 1 [K05717]
* Ptk2 (101711587): protein tyrosine kinase 2 [K05725; EC 2.7.10.2]
* Plcb4 (101696454): phospholipase C beta 4 [K05858; EC 3.1.4.11]
* Plcb3 (101697744): phospholipase C beta 3 [K05858; EC 3.1.4.11]
* Plcb2 (101708380): phospholipase C beta 2 [K05858; EC 3.1.4.11]
* Plcb1 (101725860): phospholipase C beta 1 [K05858; EC 3.1.4.11]
* Col1a1 (101703193): collagen type I alpha 1 chain [K06236]
* Col1a2 (101722393): collagen type I alpha 2 chain [K06236]
* Col4a3 (101709004): collagen type IV alpha 3 chain [K06237]
* Col4a5 (101709338): collagen type IV alpha 5 chain [K06237]
* Col4a4 (101709839): collagen type IV alpha 4 chain [K06237]
* Col4a6 (101710396): collagen type IV alpha 6 chain [K06237]
* Col4a1 (101718501): collagen type IV alpha 1 chain [K06237]
* Col4a2 (101721657): collagen type IV alpha 2 chain [K06237]
* Lama5 (101708732): laminin, alpha 3/5 [K06240]
* Lama3 (101709176): laminin, alpha 3/5 [K06240]
* Lama4 (101716530): laminin, alpha 4 [K06241]
* Lamb2 (101706277): laminin, beta 2 [K06243]
* Lamb3 (101713053): laminin, beta 3 [K06244]
* Lamb4 (101699161): laminin, beta 4 [K06245]
* Lamc2 (101719910): laminin, gamma 2 [K06246]
* Lamc3 (101697108): laminin, gamma 3 [K06247]
* Cd1c (101697206): T-cell surface glycoprotein CD1c3 [K06448]
* Itgam (101719288): integrin subunit alpha M [K06461]
* Itgb2 (101703921): integrin subunit beta 2 [K06464]
* 101696611: putative V-set and immunoglobulin domain-containing-like protein IGHV4OR15-8 [K06856]
* 101722770: putative V-set and immunoglobulin domain-containing-like protein IGHV4OR15-8 [K06856]
* Rab5a (101710661): RAB5A, member RAS oncogene family [K07887]
* Rab5b (101724150): RAB5B, member RAS oncogene family [K07888]
* Rab5c (101696324): RAB5C, member RAS oncogene family [K07889]
* Rab7a (101703643): ras-related protein Rab-7a [K07897; EC 3.6.5.2]
* Rab7b (101700243): RAB7B, member RAS oncogene family [K07898]
* Adcy1 (101711366): adenylate cyclase 1 [K08041; EC 4.6.1.1]
* Cxcl8 (101707734): C-X-C motif chemokine ligand 8 [K10030]
* Tlr2 (101724657): toll like receptor 2 [K10159]
* Tlr4 (101715916): toll like receptor 4 [K10160]
* Muc2 (101720790): mucin 2, oligomeric mucus/gel-forming [K10955]
* Nos2 (101699617): nitric oxide synthase 2 [K13241; EC 1.14.13.39]
* Prdx1 (101709755): peroxiredoxin 1 [K13279; EC 1.11.1.24]
* Tgfb1 (101704230): transforming growth factor beta 1 [K13375]
* Tgfb2 (101707457): transforming growth factor beta 2 [K13376]
* Tgfb3 (101712904): transforming growth factor beta 3 [K13377]
* Serpinb6 (101699552): serpin family B member 6 [K13963]
* Serpinb13 (101704147): serpin family B member 13 [K13963]
* 101704857: serpin B4-like [K13963]
* Prkcb (101722702): protein kinase C beta [K19662; EC 2.7.11.13]
* Prkcg (101698346): protein kinase C gamma [K19663; EC 2.7.11.13]
* Col3a1 (101707011): collagen type III alpha 1 chain [K19720]

This pathway is Amoebiasis - Heterocephalus glaber (naked mole-rat).
KEGG pathway hgl05146
Class: Human Diseases > Infectious disease: parasitic

Entamoeba histolytica, an extracellular protozoan parasite is a human pathogen that invades the intestinal epithelium. Infection occurs on ingestion of contaminated water and food. The pathogenesis of amoebiasis begins with parasite attachment and disruption of the intestinal mucus layer, followed by apoptosis of host epithelial cells. Intestinal tissue destruction causes severe dysentery and ulcerations in amoebic colitis. Several amoebic proteins such as lectins, cysteine proteineases, and amoebapores are associated with the invasion process. The parasite can cause extraintestinal infection like amoebic liver abscess by evading immune response.
